Organism: Vreelandella aquamarina. Proteins placed by automatic annotation (unreviewed entries).

Sub-pathway: L-cysteine from L-serine
Step 1 of 2: serine O-acetyltransferase (EC 2.3.1.30). Genes: cysE (HMEPL2_31400, A0A1H8H939)
  L-serine + acetyl-CoA = O-acetyl-L-serine + CoA [RHEA:24560]
Step 2 of 2: cysteine synthase (EC 2.5.1.47). Genes: HMEPL2_07940 (A0A6F8XAP8)
  O-acetyl-L-serine + hydrogen sulfide = L-cysteine + acetate [RHEA:14829]

Pathway: L-cysteine biosynthesis (amino-acid biosynthesis) in Vreelandella aquamarina.
